DNA replication - Pseudolactococcus carnosus
KEGG pathway lcar03030
Organism: Pseudolactococcus carnosus (Prokaryotes > Bacteria > Bacilli > Pseudolactococcus)
Projected from a reference pathway through KEGG orthologs, so not all of it need apply to this organism.
Class: Genetic Information Processing > Replication and repair

## Genes
* BHS00_03450: DNA polymerase III subunit epsilon [K02342; EC 2.7.7.7]
* BHS00_07035: DNA polymerase III subunit alpha [K02337; EC 2.7.7.7]
* polC (BHS00_09540): PolC-type DNA polymerase III [K03763; EC 2.7.7.7]
* BHS00_08610: DNA polymerase III subunit gamma/tau [K02343; EC 2.7.7.7]
* BHS00_02525: DNA polymerase III subunit delta' [K02341; EC 2.7.7.7]
* BHS00_06105: DNA polymerase III subunit delta [K02340; EC 2.7.7.7]
* BHS00_00005: DNA polymerase III subunit beta [K02338; EC 2.7.7.7]
* BHS00_02905: replicative DNA helicase [K02314; EC 5.6.2.3]
* BHS00_03150: DNA primase [K02316; EC 2.7.7.101]
* BHS00_00740: single-stranded DNA-binding protein [K03111]
* BHS00_08475: single-stranded DNA-binding protein [K03111]
* BHS00_05065: ribonuclease HII [K03470; EC 3.1.26.4]
* BHS00_00250: ribonuclease HIII [K03471; EC 3.1.26.4]
* BHS00_08780: DNA polymerase I [K02335; EC 2.7.7.7]
* ligA (BHS00_03015): DNA ligase (NAD(+)) LigA [K01972; EC 6.5.1.2]
